Gut microbiome atlas model msp_1958: Tyrosine metabolism
Organism: unclassified Sutterellaceae (metagenomic species pangenome msp_1958)
4 reactions.
The model file names no subsystems; reactions are grouped by the subsystem or pathway that their identifiers have in BiGG, VMH, KEGG or MetaCyc, so a group may be only a fragment of its pathway.

- H2O + 3-Fumarylpyruvate => Pyruvate + H+ + Fumarate in the cytosol. 3-Fumarylpyruvate acylhydrolase (EC 3.7.1.5), no gene assigned.
- NADH + H+ + 3,4-Dihydroxymandelaldehyde => NAD + 3,4-Dihydroxyphenylethyleneglycol in the cytosol. 3,4-Dihydroxyphenylethyleneglycol:NAD+ oxidoreductase (EC 1.1.1.1), no gene assigned.
- H2O + 2-Hydroxyhepta-2,4-dienedioate <=> 2,4-Dihydroxyhept-2-enedioate in the cytosol. 2,4-dihydroxyhept-2-enedioate hydro-lyase (EC 4.2.1.-), no gene assigned.
- 2,4-Dihydroxyhept-2-enedioate => H2O + 2-Oxohept-3-enedioate in the cytosol. rxn02883 (EC 4.2.1.-), no gene assigned.